# Secondary metabolism > terpenoids > isoprenyl diphosphate biosynthesis > geranyl diphosphate synthase complex > catalytic subunit LSU/IDS11

Organism: Capsicum annuum
Source: MapMan bin assignment (PLAZA 5.0)

Genes assigned to this bin (1):
- CAN.G358.132

Identifier: 9.1.3.1.1
Parent bin: Secondary metabolism > terpenoids > isoprenyl diphosphate biosynthesis > geranyl diphosphate synthase complex
